RNA biosynthesis > RNA polymerase II-dependent transcription > transcription co-activation > SAGA complex > SPT recruitment module > component SPT20/ADA5
Avicennia marina, MapMan bin assignment (PLAZA 5.0)

Identifier: 15.3.4.3.3.3
Parent bin: RNA biosynthesis > RNA polymerase II-dependent transcription > transcription co-activation > SAGA complex > SPT recruitment module

Genes assigned to this bin (1):
- MSTRG.22534
